Regulon: LOC107768279 targets (part 1 of 6)
Species: Nicotiana tabacum
Database: PlantRegMap

Genes with the motif in their promoter (10413):
LOC107806329, LOC107820092, LOC107769216, LOC107764987, LOC107810504, LOC107806991, LOC107769444, LOC107828448, LOC107779761, LOC107805649, LOC107813118, LOC107797404, LOC107791637, LOC107785747, LOC107782805, LOC107805832, LOC107766493, LOC107791621, LOC107784469, LOC107789134, LOC107776128, LOC107821327, LOC107805102, LOC107783309, LOC107801529,
LOC107823111, LOC107765324, LOC107815310, LOC107781620, LOC107816771, LOC107802283, LOC107791921, LOC107796833, LOC107760164, LOC107785240, LOC107774314, LOC107808247, LOC107759016, LOC107788887, LOC107789301, LOC107830821, LOC107819346, LOC107811952, LOC107826619, LOC107786638, LOC107810718, LOC107794085, LOC107800259, LOC107821448, LOC107805133,
LOC107810416, LOC107794768, LOC107806588, LOC107772712, LOC107829117, LOC107812467, LOC107794568, LOC107771010, LOC107831113, LOC107797714, LOC107806634, LOC107802614, LOC107822104, LOC107820654, LOC107803807, LOC107768692, LOC107806646, LOC107822933, LOC107796621, LOC107826394, LOC107797466, LOC107776653, LOC107791211, LOC107761182, LOC107815283,
LOC107784663, LOC107789621, LOC107831088, LOC107778690, LOC107768499, LOC107827208, LOC107761340, LOC107771173, LOC107789019, LOC107797920, LOC107808234, LOC107824274, LOC107802183, LOC107783044, LOC107769984, LOC107786372, LOC107787227, LOC107783891, LOC107762212, LOC107800210, LOC107829384, LOC107790825, LOC107791929, LOC107815755, LOC107819630,
LOC107804223, LOC107821906, LOC107811424, LOC107790342, LOC107807388, LOC107785582, LOC107814203, LOC107770553, LOC107817621, LOC107791868, LOC107793063, LOC107824204, LOC107817547, LOC107763961, LOC107820370, LOC107762081, LOC107799995, LOC107811460, LOC107761906, LOC107784845, LOC107771528, LOC107824527, LOC107801326, LOC107780676, LOC107782663,
LOC107767108, LOC107803548, LOC107783737, LOC107831444, LOC107768794, LOC107809693, LOC107785586, LOC107793766, LOC107822826, LOC107826043, LOC107774556, LOC107779333, LOC107780018, LOC107776474, LOC107760110, LOC107817894, LOC107807455, LOC107784866, LOC107791916, LOC107824810, LOC107779500, LOC107768404, LOC107782737, LOC107800773, LOC107790821,
LOC107815066, LOC107798698, LOC107806224, LOC107791422, LOC107822795, LOC107825618, LOC107759220, LOC107816955, LOC107765028, LOC107790649, LOC107782544, LOC107787402, LOC107774946, LOC107774758, LOC107800310, LOC107784760, LOC107831155, LOC107804947, LOC107773285, LOC107791846, LOC107765790, LOC107762833, LOC107786421, LOC107790620, LOC107808051,
LOC107815472, LOC107802612, LOC107819352, LOC107798990, LOC107804945, LOC107801125, LOC107823625, LOC107820594, LOC107790784, LOC107797662, LOC107783290, LOC107819780, LOC107822308, LOC107774156, LOC107771849, LOC107796924, LOC107781313, LOC107805714, LOC107792720, LOC107826862, LOC107821177, LOC107824601, LOC107761982, LOC107829554, LOC107793154,
LOC107786337, LOC107761156, orf102b, LOC107810872, LOC107760488, LOC107762818, LOC107826183, LOC107775281, LOC107799307, LOC107801714, LOC107786708, LOC107827566, LOC107815453, LOC107796002, LOC107808491, LOC107794605, LOC107821132, LOC107818440, LOC107809562, LOC107760676, LOC107831902, LOC107799211, LOC107793539, LOC107762642, LOC107814196,
LOC107827593, LOC107791309, LOC107812788, LOC107798179, LOC107831359, LOC107810655, LOC107792708, LOC107769711, LOC107816889, LOC107818856, LOC107804623, LOC107818257, LOC107787940, LOC107765123, LOC107763690, LOC107778149, LOC107817268, LOC107814386, LOC107795630, LOC107826897, rpl5, LOC107811732, LOC107831368, LOC107780485, LOC107797067,
LOC107767971, LOC107815564, LOC107769296, LOC107770551, LOC107761525, LOC107774061, LOC107812060, LOC107776601, LOC107830060, LOC107800971, LOC107809238, LOC107779756, LOC107761530, LOC107778030, LOC107766365, LOC107759473, LOC107830999, LOC107829986, LOC107786776, LOC107815235, LOC107794364, LOC107781199, LOC107760099, LOC107829909, LOC107766358,
LOC107787411, LOC107762677, LOC107784656, LOC107828991, LOC107763932, LOC107788285, LOC107770730, LOC107822198, LOC107802774, LOC107823699, LOC107765424, LOC107831214, LOC107780128, LOC107812998, LOC107780444, LOC107817540, LOC107830089, LOC107770516, LOC107768866, LOC107776131, LOC107803302, LOC107803868, rps3, LOC107775414, LOC107826047,
LOC107828723, LOC107809831, LOC107785324, LOC107771190, LOC107830096, LOC107763288, LOC107799551, LOC107807413, LOC107810484, LOC107806765, LOC107796398, LOC107819044, LOC107804330, LOC107759592, LOC107803160, LOC107825526, LOC107795344, LOC107816786, LOC107769268, LOC107795273, LOC107785411, TRNAM-CAU, LOC107813196, LOC107829410, LOC107830042,
LOC107821355, LOC107788248, LOC107790951, LOC107810329, LOC107762878, LOC107765447, LOC107766518, LOC107775581, LOC107779818, LOC107784941, LOC107762924, LOC107767205, LOC107796996, LOC107776379, LOC107762586, LOC107804434, LOC107782553, LOC107804758, LOC107779327, LOC107828079, LOC107760748, LOC107806900, LOC107807467, LOC107808017, LOC107788936,
LOC107812714, LOC107827596, LOC107812900, LOC107770151, LOC107764351, LOC107818330, LOC107791552, LOC107820091, LOC107765271, LOC107784862, LOC107800439, LOC107831606, LOC107825575, LOC107783166, LOC107827620, LOC107824906, LOC107805950, LOC107826751, LOC107766962, LOC107782500, LOC107789451, LOC107781507, LOC107817596, LOC107823035, LOC107793404,
LOC107822532, LOC107776241, LOC107765125, LOC107816206, LOC107764412, LOC107778052, LOC107770068, LOC107805633, LOC107832168, LOC107776600, LOC107777384, LOC107779517, LOC107796183, LOC107812627, LOC107817171, LOC107769928, LOC107804315, LOC107813221, LOC107818337, LOC107805753, LOC107764675, LOC107828122, LOC107776938, LOC107796912, LOC107777491,
LOC107818006, LOC107822553, LOC107779532, LOC107770865, LOC107787695, LOC107784895, LOC107825899, LOC107808976, LOC107789072, LOC107828212, LOC107808272, LOC107816616, LOC107785914, LOC107788249, LOC107795173, LOC107761173, LOC107777120, LOC107784410, LOC107824389, LOC107827497, LOC107786036, LOC107790994, LOC107781329, LOC107824812, LOC107782980,
LOC107763107, LOC107812977, LOC107807418, LOC107804563, LOC107769517, LOC107782259, LOC107817073, LOC107799696, LOC107811007, LOC107813636, LOC107823627, LOC107780366, LOC107791344, LOC107806724, LOC107800816, LOC107777983, LOC107803134, LOC107804133, LOC107796498, LOC107807801, LOC107786288, LOC107764533, LOC107764501, LOC107806184, LOC107788306,
LOC107762373, LOC107819528, LOC107818918, LOC107824851, LOC107803994, LOC107810218, LOC107788051, LOC107823249, LOC107788280, LOC107767929, LOC107789633, LOC107785502, LOC107775515, LOC107790727, LOC107794371, LOC107760799, LOC107819952, LOC107787421, LOC107761841, LOC107794726, LOC107772461, TRNAK-CUU, LOC107800095, LOC107828626, LOC107819151,
LOC107763810, LOC107823840, LOC107779441, LOC107773978, LOC107798523, LOC107783961, LOC107805027, LOC107763816, LOC107811089, LOC107802834, LOC107768031, LOC107812767, LOC107801998, LOC107804588, LOC107807266, LOC107804145, LOC107766257, LOC107812864, LOC107809305, LOC107819406, LOC107771091, LOC107769502, LOC107820845, LOC107793483, LOC107794857,
LOC107804166, LOC107772037, orf109a, LOC107817635, LOC107760863, LOC107785859, LOC107809784, LOC107812341, TRNAS-CGA, LOC107791961, LOC107766421, LOC107786119, LOC107766913, LOC107788298, LOC107784488, LOC107767933, LOC107799349, LOC107787386, LOC107790588, LOC107759272, LOC107827833, LOC107791268, LOC107801386, LOC107828399, LOC107809875,
LOC107824123, LOC107767609, LOC107815435, LOC107786224, LOC107818592, LOC107818442, LOC107759350, LOC107829334, LOC107782260, LOC107808052, LOC107812430, LOC107810720, LOC107791283, LOC107822878, LOC107803060, trnfM(cau), LOC107781857, LOC107783568, LOC107813300, LOC107803566, LOC107791952, LOC107785902, LOC107777733, LOC107785124, LOC107816276,
LOC107793956, LOC107795046, LOC107810027, LOC107807360, TRNAS-UGA, LOC107797385, LOC107812806, LOC107816318, LOC107780212, LOC107814021, LOC107784711, LOC107765750, LOC107797005, LOC107787533, LOC107769608, LOC107773549, LOC107790666, LOC107809096, LOC107812154, LOC107829965, LOC107799249, LOC107809040, LOC107794696, LOC107804522, LOC107769497,
LOC107787963, LOC107784771, LOC107776444, LOC107784258, LOC107770339, LOC107803062, LOC107810035, LOC107767383, LOC107768970, LOC107822381, LOC107827014, LOC107773110, LOC107810006, LOC107817364, LOC107780057, LOC107773194, LOC107801964, LOC107803501, LOC107792490, LOC107826028, LOC107784075, LOC107781594, LOC107786810, LOC107783239, LOC107808828,
LOC107781379, LOC107823128, LOC107810651, LOC107817247, LOC107829041, LOC107779546, LOC107783503, LOC107791100, LOC107780204, LOC107776659, LOC107804412, LOC107808713, LOC107813401, LOC107771329, LOC107804410, LOC107766062, LOC107822791, LOC107821958, LOC107763970, TRNAF-GAA, LOC107781644, LOC107824176, LOC107779976, LOC107808340, LOC107778819,
LOC107824882, LOC107808985, LOC107814192, LOC107775637, LOC107763241, LOC107808208, LOC107793217, LOC107762904, rps19, LOC107831054, LOC107830860, LOC107767319, LOC107771530, LOC107794529, LOC107826532, LOC107830682, LOC107809337, LOC107819334, LOC107791401, LOC107800104, LOC107806977, LOC107801395, LOC107759500, LOC107786967, LOC107769410,
LOC107804452, LOC107803423, LOC107783673, LOC107783336, LOC107829850, LOC107819670, LOC107791286, LOC107786688, LOC107793887, LOC107774578, LOC107826723, LOC107803297, LOC107817283, LOC107766941, LOC107781013, LOC107805689, LOC107785713, LOC107804956, LOC107766871, LOC107795259, LOC107762854, LOC107786178, LOC107816334, LOC107761518, LOC107813342,
LOC107817178, LOC107762281, LOC107769585, LOC107806890, LOC107770330, LOC107762290, LOC107817939, LOC107795368, LOC107766323, LOC107831494, LOC107813450, LOC107807058, LOC107773542, LOC107820429, LOC107781535, LOC107798717, LOC107801514, LOC107765414, LOC107818773, LOC107777737, LOC107828359, LOC107805805, LOC107772535, LOC107804248, LOC107784678,
LOC107810303, LOC107770284, LOC107759822, LOC107819147, LOC107811137, LOC107805406, LOC107794638, LOC107808587, LOC107814337, LOC107802196, LOC107799846, LOC107794743, LOC107797395, LOC107804251, LOC107832747, LOC107807816, LOC107827970, LOC107777094, LOC107773593, LOC107765224, LOC107789459, LOC107763459, LOC107822617, LOC107823975, LOC107775833,
LOC107781052, LOC107781410, LOC107802668, LOC107771763, LOC107792300, LOC107776325, LOC107760963, LOC107801453, LOC107792145, LOC107818506, LOC107812208, LOC107793917, LOC107794809, LOC107804425, LOC107786766, LOC107761168, LOC107793338, LOC107771590, LOC107832093, LOC107808211, orf101b, LOC107807076, LOC107815652, LOC107789983, LOC107785213,
LOC107819895, LOC107825803, LOC107832106, LOC107807179, LOC107805343, LOC107774867, LOC107813776, LOC107781392, LOC107821704, LOC107794781, LOC107817859, LOC107819850, LOC107761499, LOC107823109, LOC107822838, LOC107818286, LOC107810285, LOC107769312, LOC107817616, LOC107823440, LOC107780211, LOC107776719, LOC107786332, LOC107762203, LOC107789922,
LOC107763777, LOC107771619, LOC107793817, LOC107797821, LOC107830321, LOC107823244, LOC107832135, LOC107783949, LOC107798420, LOC107802093, LOC107824418, LOC107795512, LOC107764150, LOC107765144, LOC107802393, LOC107783978, LOC107808638, LOC107812130, LOC107809783, LOC107776533, LOC107762260, LOC107770182, LOC107821348, LOC107796035, LOC107824542,
LOC107807632, LOC107782896, LOC107806462, LOC107759687, LOC107782551, LOC107795488, LOC107776422, LOC107777979, LOC107787437, LOC107783451, LOC107787062, LOC107827760, LOC107778471, LOC107770392, LOC107794446, LOC107776749, LOC107797601, LOC107831338, LOC107818567, LOC107828446, LOC107827628, LOC107774050, LOC107831570, LOC107767404, LOC107797211,
LOC107778338, LOC107804876, LOC107824984, LOC107814095, LOC107822427, LOC107766584, LOC107791617, LOC107759790, LOC107786331, LOC107784167, LOC107812055, LOC107807981, LOC107793016, LOC107823278, LOC107759333, LOC107814249, LOC107760232, LOC107771944, LOC107778269, LOC107789312, LOC107764699, LOC107761847, LOC107816358, LOC107810593, LOC107769182,
LOC107812200, LOC107799351, LOC107829408, LOC107768912, TRNAL-UAG, LOC107800200, LOC107770884, LOC107781184, LOC107806151, LOC107827621, LOC107778815, LOC107823055, LOC107767955, LOC107792904, LOC107795656, LOC107788630, LOC107825604, LOC107817593, LOC107809791, LOC107832499, LOC107822278, LOC107825867, LOC107818234, LOC107802588, LOC107826265,
LOC107794590, LOC107832016, LOC107829138, trnY(gua), LOC107790198, LOC107808382, LOC107777535, LOC107779064, LOC107775680, LOC107762802, LOC107832210, LOC107814796, LOC107775875, LOC107828142, LOC107784319, LOC107777342, LOC107813943, LOC107798787, NitaCp098, LOC107808432, LOC107786151, LOC107815092, LOC107794166, LOC107813864, LOC107789966,
LOC107828238, LOC107797219, LOC107828953, LOC107830567, LOC107778635, LOC107760222, LOC107807607, LOC107790103, LOC107787751, LOC107815597, LOC107766592, LOC107803052, LOC107799386, LOC107819051, LOC107809451, LOC107760329, LOC107811919, LOC107813411, LOC107772109, LOC107778007, LOC107803643, LOC107764072, orf122b, LOC107760430, LOC107771698,
LOC107764131, LOC107828150, LOC107817343, LOC107807216, LOC107770850, LOC107789727, LOC107821409, LOC107766963, LOC107820421, LOC107808741, LOC107767581, LOC107810535, LOC107828532, LOC107812326, LOC107775909, orf121c, LOC107791967, LOC107767381, LOC107800492, LOC107795053, LOC107825866, LOC107790845, LOC107793693, LOC107774014, LOC107783885,
LOC107781936, LOC107774547, LOC107802265, LOC107759225, LOC107810232, LOC107770474, LOC107793095, LOC107791290, LOC107823892, LOC107812040, LOC107791440, LOC107820657, LOC107827851, LOC107766463, LOC107818832, LOC107784611, LOC107763141, LOC107768863, LOC107819108, LOC107770535, LOC107784657, LOC107796705, LOC107785557, LOC107832697, LOC107825132,
LOC107770746, LOC107761421, LOC107810130, LOC107760862, LOC107819514, LOC107805791, LOC107820966, LOC107780750, LOC107790186, LOC107832064, LOC107793462, LOC107775380, LOC107817421, LOC107788938, LOC107829793, NitaCr109, LOC107824982, LOC107779515, LOC107785468, LOC107815350, LOC107792976, LOC107786871, LOC107794942, LOC107817353, LOC107774505,
LOC107805717, LOC107764120, LOC107782786, LOC107774971, LOC107779754, LOC107793895, LOC107807694, LOC107815856, LOC107824248, LOC107803403, LOC107827512, LOC107763672, orf103e, LOC107791923, LOC107768731, LOC107787154, LOC107826916, LOC107779975, LOC107777817, LOC107831698, LOC107791471, LOC107791906, LOC107830503, LOC107797242, TRNAY-GUA,
LOC107801427, LOC107780410, LOC107805164, LOC107796666, LOC107763772, LOC107777631, LOC107798849, LOC107786085, LOC107792082, LOC107779206, LOC107806364, LOC107816795, LOC107767006, LOC107811174, LOC107807550, LOC107767481, LOC107778332, LOC107783516, LOC107816712, LOC107780451, TRNAQ-UUG, LOC107789672, LOC107825513, LOC107782164, LOC107803818,
LOC107823108, LOC107820144, LOC107762491, LOC107826442, LOC107771313, LOC107810024, LOC107768620, NitaCr110, LOC107791966, LOC107764822, LOC107827438, LOC107781349, LOC107763324, LOC107827341, LOC107797410, LOC107826484, LOC107821521, LOC107811342, LOC107789934, LOC107820970, LOC107775292, LOC107799842, LOC107795249, LOC107822482, LOC107795678,
LOC107821214, LOC107760788, LOC107792115, TRNAR-CCG, LOC107802600, LOC107807034, LOC107810335, LOC107819140, LOC107788460, LOC107822257, LOC107811868, LOC107821770, LOC107789156, LOC107827326, LOC107808336, LOC107773894, LOC107775769, LOC107826888, LOC107772555, LOC107790169, LOC107828306, LOC107812266, LOC107811737, LOC107799991, LOC107807245,
LOC107789171, LOC107760490, LOC107806254, LOC107785181, LOC107831925, LOC107830179, LOC107789605, LOC107790698, LOC107792589, LOC107800709, orf125f, LOC107781796, LOC107767045, LOC107809442, LOC107802047, LOC107763177, LOC107758925, LOC107771137, LOC107775117, LOC107760314, LOC107761320, LOC107809378, LOC107831702, LOC107811527, LOC107797624,
LOC107779638, LOC107812084, LOC107759787, LOC107807036, LOC107790585, LOC107821926, LOC107816059, LOC107777853, LOC107784431, LOC107785819, LOC107779230, LOC107778747, LOC107763769, LOC107819817, LOC107765663, LOC107813295, LOC107815142, LOC107760655, LOC107813937, LOC107767950, LOC107828770, LOC107785817, LOC107808791, LOC107776585, LOC107818180,
LOC107778059, LOC107787343, LOC107826521, LOC107820345, LOC107814219, LOC107769544, LOC107822852, LOC107785716, LOC107788940, LOC107775635, LOC107819009, LOC107816316, LOC107807729, LOC107776431, LOC107786838, LOC107797092, LOC107777193, LOC107811099, LOC107808273, LOC107787462, LOC107767840, LOC107803234, LOC107767125, LOC107823601, LOC107791893,
LOC107823752, LOC107821288, LOC107832287, LOC107759017, LOC107785803, LOC107784472, LOC107785372, orf160, LOC107821465, LOC107761614, LOC107821036, LOC107794220, LOC107820975, LOC107830255, LOC107803601, LOC107828266, LOC107799170, LOC107768119, LOC107779579, LOC107805816, LOC107817558, LOC107779152, LOC107829799, LOC107783208, LOC107801847,
LOC107794173, LOC107797072, LOC107811382, LOC107767439, LOC107806158, LOC107805846, LOC107805038, LOC107800674, LOC107820114, LOC107764434, LOC107811761, LOC107763931, LOC107780997, LOC107808717, LOC107813315, LOC107761200, LOC107805853, LOC107764768, LOC107825447, orf138c, LOC107802852, LOC107803896, LOC107801745, LOC107794244, LOC107790935,
LOC107791628, LOC107784430, LOC107816901, LOC107762379, LOC107766919, LOC107820414, LOC107786523, LOC107805542, LOC107770548, LOC107803582, LOC107762956, LOC107819341, LOC107759475, LOC107826525, LOC107819775, LOC107770462, LOC107806579, LOC107770695, LOC107789977, LOC107779119, LOC107767547, LOC107785640, LOC107809371, LOC107816861, LOC107794300,
LOC107816021, LOC107821213, LOC107826517, LOC107790310, LOC107798072, LOC107784370, LOC107788801, LOC107804887, LOC107792886, LOC107767333, LOC107794091, LOC107770056, LOC107804656, LOC107828207, LOC107799467, LOC107828338, LOC107808356, LOC107814761, LOC107758943, LOC107762489, LOC107768091, LOC107798386, LOC107798710, LOC107778400, LOC107803920,
LOC107767248, LOC107812645, LOC107829964, LOC107782605, LOC107817534, LOC107779786, LOC107826227, LOC107801358, LOC107772473, LOC107774569, LOC107807769, LOC107826914, LOC107823731, LOC107780808, LOC107774801, LOC107764546, LOC107775768, LOC107819507, LOC107796941, LOC107782807, LOC107809008, LOC107782445, LOC107818974, LOC107826309, LOC107759174,
LOC107802063, LOC107791239, LOC107800738, LOC107771899, LOC107795840, LOC107775022, LOC107816989, LOC107830175, LOC107821175, LOC107831273, LOC107818507, LOC107802580, LOC107830474, LOC107830765, LOC107798904, LOC107787366, LOC107790365, LOC107781828, LOC107828049, LOC107798045, LOC107825374, LOC107832072, LOC107794303, LOC107794419, LOC107782320,
LOC107798947, LOC107819830, LOC107793524, LOC107816858, LOC107831190, LOC107790625, LOC107765277, LOC107808054, LOC107782081, LOC107793113, LOC107792805, LOC107772691, LOC107825151, LOC107797959, LOC107806023, LOC107803168, LOC107795502, LOC107799415, LOC107817010, LOC107823051, LOC107792283, LOC107764934, LOC107774462, LOC107816207, LOC107795136,
LOC107759636, LOC107804304, LOC107819227, LOC107778413, LOC107827976, LOC107800472, LOC107783980, LOC107776013, LOC107792621, trnK(uuu), LOC107827654, LOC107791983, LOC107769507, orf109c, LOC107762957, LOC107829193, LOC107758927, LOC107812683, LOC107781907, LOC107803907, LOC107825967, LOC107787705, TRNAT-GGU, LOC107791004, LOC107772630,
LOC107764469, LOC107759917, LOC107830785, rps13, LOC107799154, LOC107799898, LOC107802916, LOC107797927, LOC107786277, LOC107773795, LOC107822014, LOC107765970, LOC107805684, LOC107775092, LOC107827116, LOC107787986, LOC107759218, LOC107771900, LOC107799420, LOC107768782, LOC107781980, LOC107808171, trnI(cau), LOC107821306, LOC107801038,
LOC107761671, LOC107831020, LOC107800572, LOC107813209, LOC107766285, LOC107805663, LOC107798901, LOC107816546, LOC107779589, LOC107825634, LOC107769273, LOC107812393, LOC107764394, LOC107792580, LOC107818091, LOC107801135, LOC107775831, LOC107779535, LOC107796177, LOC107762191, LOC107829857, LOC107824114, LOC107764741, LOC107767795, LOC107784212,
LOC107816932, LOC107801322, LOC107759613, LOC107769665, LOC107812023, LOC107831885, LOC107825089, LOC107799941, LOC107826003, LOC107791535, LOC107806137, LOC107822006, LOC107786335, LOC107829496, LOC107764834, LOC107802958, LOC107828454, LOC107798794, LOC107811565, LOC107787119, LOC107764828, LOC107780335, LOC107814934, LOC107777053, LOC107831060,
LOC107828995, LOC107803065, LOC107810996, LOC107761429, LOC107784989, trnA, LOC107809080, LOC107794688, LOC107815227, LOC107800449, LOC107775497, LOC107794416, LOC107761108, LOC107782021, LOC107825003, LOC107777128, LOC107760768, LOC107811005, LOC107802075, LOC107773478, LOC107771529, LOC107793867, LOC107810891, LOC107763517, LOC107764943,
LOC107762315, LOC107808538, LOC107821805, LOC107806633, LOC107786133, LOC107826109, LOC107760447, LOC107780350, LOC107778861, LOC107822997, LOC107774869, LOC107792807, LOC107812197, LOC107819064, LOC107769198, LOC107824973, LOC107829121, LOC107811182, LOC107797496, LOC107759622, LOC107832293, LOC107812012, LOC107774091, LOC107776562, LOC107808289,
LOC107779060, LOC107786977, LOC107816949, LOC107777925, LOC107794957, LOC107760715, LOC107798469, LOC107790004, LOC107791228, LOC107812058, LOC107822560, LOC107779963, LOC107800087, LOC107806377, LOC107810727, LOC107762311, LOC107781822, LOC107801589, LOC107819737, LOC107783653, LOC107778942, LOC107814804, LOC107820989, LOC107801013, LOC107797383,
LOC107823461, LOC107759046, LOC107799714, LOC107794969, LOC107830377, LOC107775553, LOC107783670, LOC107788146, LOC107785503, LOC107808575, LOC107831982, LOC107810326, LOC107820069, LOC107809585, LOC107791519, LOC107771510, LOC107787217, LOC107765196, LOC107824220, LOC107819994, LOC107790927, LOC107783086, LOC107792626, LOC107798633, LOC107784870,
LOC107828693, LOC107779344, LOC107817873, LOC107776903, LOC107786589, LOC107769365, LOC107770666, LOC107791402, LOC107820394, LOC107797063, LOC107766489, LOC107771056, LOC107831280, LOC107801321, LOC107812832, LOC107818485, LOC107801879, LOC107813699, LOC107814138, LOC107782197, LOC107771421, LOC107801037, LOC107816589, LOC107817357, LOC107830909,
LOC107816023, LOC107800418, LOC107801601, LOC107777724, LOC107823542, LOC107813481, LOC107818711, LOC107826336, LOC107776495, LOC107771649, LOC107764867, LOC107782745, LOC107816953, LOC107773583, LOC107811387, LOC107832590, LOC107817159, LOC107795525, LOC107796411, LOC107766119, LOC107805595, LOC107795071, LOC107794596, LOC107816982, LOC107764849,
LOC107789052, LOC107791254, LOC107830903, LOC107825736, LOC107779295, LOC107823491, LOC107788942, LOC107774290, LOC107800751, LOC107762332, LOC107809980, LOC107765241, LOC107785363, LOC107813466, LOC107799111, LOC107795156, LOC107772616, LOC107797012, LOC107811726, LOC107814497, LOC107824721, LOC107794009, LOC107797843, LOC107763875, LOC107814648,
LOC107788955, LOC107794008, LOC107828126, LOC107808314, LOC107768945, LOC107812291, LOC107801582, LOC107816142, LOC107784297, LOC107793475, LOC107780337, LOC107788965, LOC107759021, LOC107831154, LOC107780513, LOC107771608, LOC107820340, LOC107773101, LOC107827556, LOC107822772, LOC107784376, LOC107767944, LOC107819451, TRNAA-CGC, LOC107780389,
LOC107774960, LOC107802630, LOC107764297, LOC107808522, LOC107766868, LOC107796014, LOC107826444, LOC107781574, LOC107765538, LOC107831124, LOC107814778, LOC107770193, LOC107812139, LOC107759583, LOC107811324, LOC107799602, LOC107825802, LOC107822652, LOC107778315, LOC107784767, LOC107812952, LOC107818721, LOC107781999, LOC107814502, LOC107766325,
LOC107797899, LOC107817791, LOC107784110, LOC107769792, LOC107831809, LOC107826743, LOC107809698, LOC107824566, LOC107806217, LOC107810614, LOC107827588, LOC107782007, LOC107774074, LOC107810795, LOC107832315, LOC107766461, LOC107830304, LOC107802419, LOC107795994, LOC107765157, LOC107777132, LOC107793136, LOC107788152, LOC107769519, LOC107814511,
LOC107762820, LOC107771488, LOC107812282, LOC107773167, LOC107820991, LOC107796922, LOC107825543, LOC107808603, LOC107782743, LOC107782985, LOC107809842, LOC107826930, LOC107832214, LOC107806058, LOC107792426, orf112c, LOC107802753, LOC107759817, LOC107829217, LOC107761551, LOC107798712, LOC107825859, LOC107764040, LOC107785422, LOC107800532,
LOC107810897, LOC107795855, LOC107811138, LOC107788454, LOC107770476, LOC107813709, LOC107829732, LOC107808357, LOC107787177, LOC107772352, LOC107790532, LOC107774120, LOC107831211, LOC107792118, LOC107788114, LOC107832836, LOC107771484, LOC107821623, LOC107798679, LOC107767166, LOC107776686, LOC107797262, LOC107785992, LOC107774330, LOC107811470
